Organism: Streptomyces chattanoogensis. Proteins placed by automatic annotation (unreviewed entries).

Sub-pathway: (4-hydroxyphenyl)pyruvate from prephenate (NAD(+) route)
Step 1 of 1: prephenate dehydrogenase (EC 1.3.1.12). Genes: ADL29_21495 (A0A0N0GYL1)
  prephenate + NAD(+) = 3-(4-hydroxyphenyl)pyruvate + CO2 + NADH [RHEA:13869]

Pathway: L-tyrosine biosynthesis (amino-acid biosynthesis) in Streptomyces chattanoogensis.
